Lipoic acid metabolism - Oscillibacter valericigenes
KEGG pathway ova00785
Organism: Oscillibacter valericigenes (Prokaryotes > Bacteria > Clostridia > Oscillibacter)
Genes are placed on KEGG's reference pathway by orthology. The organism may not use every step.
Class: Metabolism > Metabolism of cofactors and vitamins

Glycine cleavage system (module M00621, complete in this genome):
Step 1: Glycine + Lipoylprotein <=> [Protein]-S8-aminomethyldihydrolipoyllysine + CO2 (R03425, EC 1.4.4.2). Catalysed by glycine cleavage system P protein (glycine dehydrogenase) subunit 1: OBV_04740, gcvPA (OBV_38940); glycine cleavage system P protein (glycine dehydrogenase) subunit 2: OBV_04750, OBV_38930.
Step 2: [Protein]-S8-aminomethyldihydrolipoyllysine + Tetrahydrofolate <=> Dihydrolipoylprotein + 5,10-Methylenetetrahydrofolate + Ammonia (R04125, EC 2.1.2.10). Catalysed by glycine cleavage system T protein (aminomethyltransferase): OBV_38960.
Step 3: Dihydrolipoylprotein <=> Lipoylprotein. Dihydrolipoylprotein + NAD+ <=> Lipoylprotein + NADH + H+ (R03815, EC 1.8.1.4). Catalysed by dihydrolipoyl dehydrogenase: acoL (OBV_21380), lpd (OBV_26990), lpd (OBV_38920).
Step 4: From the substrate of step 2: Glycine + Tetrahydrofolate => Ammonia + 5,10-Methylenetetrahydrofolate. Glycine + Tetrahydrofolate + NAD+ <=> 5,10-Methylenetetrahydrofolate + Ammonia + CO2 + NADH + H+ (R01221, EC 1.4.1.27). Catalysed by glycine cleavage system P protein (glycine dehydrogenase) subunit 1: OBV_04740, gcvPA; glycine cleavage system P protein (glycine dehydrogenase) subunit 2: OBV_04750, OBV_38930; dihydrolipoyl dehydrogenase: acoL, lpd; glycine cleavage system T protein (aminomethyltransferase): OBV_38960; glycine cleavage system H protein: gcvH (OBV_38950).

Further reactions:
- [Dihydrolipoyllysine-residue acetyltransferase] S-acetyldihydrolipoyllysine => Acetyl-CoA + Enzyme N6-(dihydrolipoyl)lysine. Acetyl-CoA + Enzyme N6-(dihydrolipoyl)lysine <=> CoA + [Dihydrolipoyllysine-residue acetyltransferase] S-acetyldihydrolipoyllysine (R02569, EC 2.3.1.12). Catalysed by pyruvate dehydrogenase E2 component (dihydrolipoyllysine-residue acetyltransferase): acoC (OBV_21370), pdhC (OBV_26970).
- Enzyme N6-(dihydrolipoyl)lysine <=> Enzyme N6-(lipoyl)lysine. Enzyme N6-(dihydrolipoyl)lysine + NAD+ <=> Enzyme N6-(lipoyl)lysine + NADH + H+ (R07618, EC 1.8.1.4). Catalysed by dihydrolipoyl dehydrogenase: acoL, lpd.
- Links Thiamin diphosphate + 3-Methyl-2-oxobutanoic acid and 2-Methyl-1-hydroxypropyl-ThPP. 3-Methyl-2-oxobutanoic acid + Thiamin diphosphate <=> 2-Methyl-1-hydroxypropyl-ThPP + CO2 (R07599, EC 1.2.4.4). Catalysed by 2-oxoisovalerate dehydrogenase E1 component: OBV_27000.
- Links 2-Methyl-1-hydroxypropyl-ThPP + Enzyme N6-(lipoyl)lysine and Thiamin diphosphate + [Dihydrolipoyllysine-residue (2-methylpropanoyl)transferase] S-(2-methylpropanoyl)dihydrolipoyllysine. 2-Methyl-1-hydroxypropyl-ThPP + Enzyme N6-(lipoyl)lysine <=> [Dihydrolipoyllysine-residue (2-methylpropanoyl)transferase] S-(2-methylpropanoyl)dihydrolipoyllysine + Thiamin diphosphate (R07600, EC 1.2.4.4). Catalysed by 2-oxoisovalerate dehydrogenase E1 component: OBV_27000.
- Links Thiamin diphosphate + 4-Methyl-2-oxopentanoate and 3-Methyl-1-hydroxybutyl-ThPP. 4-Methyl-2-oxopentanoate + Thiamin diphosphate <=> 3-Methyl-1-hydroxybutyl-ThPP + CO2 (R07601, EC 1.2.4.4). Catalysed by 2-oxoisovalerate dehydrogenase E1 component: OBV_27000.
- Links 3-Methyl-1-hydroxybutyl-ThPP + Enzyme N6-(lipoyl)lysine and Thiamin diphosphate + [Dihydrolipoyllysine-residue (2-methylpropanoyl)transferase] S-(3-methylbutanoyl)dihydrolipoyllysine. 3-Methyl-1-hydroxybutyl-ThPP + Enzyme N6-(lipoyl)lysine <=> [Dihydrolipoyllysine-residue (2-methylpropanoyl)transferase] S-(3-methylbutanoyl)dihydrolipoyllysine + Thiamin diphosphate (R07602, EC 1.2.4.4). Catalysed by 2-oxoisovalerate dehydrogenase E1 component: OBV_27000.
- Links Thiamin diphosphate + (S)-3-Methyl-2-oxopentanoic acid and 2-Methyl-1-hydroxybutyl-ThPP. (S)-3-Methyl-2-oxopentanoic acid + Thiamin diphosphate <=> 2-Methyl-1-hydroxybutyl-ThPP + CO2 (R07603, EC 1.2.4.4). Catalysed by 2-oxoisovalerate dehydrogenase E1 component: OBV_27000.
- Links 2-Methyl-1-hydroxybutyl-ThPP + Enzyme N6-(lipoyl)lysine and Thiamin diphosphate + [Dihydrolipoyllysine-residue (2-methylpropanoyl)transferase] S-(2-methylbutanoyl)dihydrolipoyllysine. 2-Methyl-1-hydroxybutyl-ThPP + Enzyme N6-(lipoyl)lysine <=> [Dihydrolipoyllysine-residue (2-methylpropanoyl)transferase] S-(2-methylbutanoyl)dihydrolipoyllysine + Thiamin diphosphate (R07604, EC 1.2.4.4). Catalysed by 2-oxoisovalerate dehydrogenase E1 component: OBV_27000.
- (R)-Lipoate => Lipoyl-AMP. ATP + (R)-Lipoate <=> Diphosphate + Lipoyl-AMP (R07770, EC 6.3.1.20). Catalysed by lipoate---protein ligase: lplA (OBV_21270).
- Octanoic acid => [Lipoyl-carrier protein E2]-N6-octanoyl-L-lysine. ATP + Octanoic acid + Lipoyl-carrier protein E2 <=> [Lipoyl-carrier protein E2]-N6-octanoyl-L-lysine + AMP + Diphosphate (R12429, EC 6.3.1.20). Catalysed by lipoate---protein ligase: lplA.
- (R)-Lipoate => Lipoylprotein. ATP + (R)-Lipoate + Glycine cleavage system H <=> Lipoylprotein + AMP + Diphosphate (R12433, EC 6.3.1.20). Catalysed by lipoate---protein ligase: lplA.
- Dihydrolipoate => Dihydrolipoyl-AMP. ATP + Dihydrolipoate <=> Dihydrolipoyl-AMP + Diphosphate (R12434). Catalysed by lipoate---protein ligase: lplA.
- (R)-Lipoate => Enzyme N6-(lipoyl)lysine. ATP + (R)-Lipoate + Lipoyl-carrier protein E2 <=> Enzyme N6-(lipoyl)lysine + AMP + Diphosphate (R12449, EC 6.3.1.20). Catalysed by lipoate---protein ligase: lplA.

Modules complete in this genome:
- Glycine cleavage system (M00621)
- Pyruvate oxidation, pyruvate => acetyl-CoA (M00307)
